Beta-alanine biosynthesis in Eudromia elegans

Class: Amino-acid biosynthesis. Proteins placed by automatic annotation (unreviewed entries).

Member: dihydropyrimidine dehydrogenase (NADP(+)) (EC 1.3.1.2). Genes: Dpyd (EUDELE_R07159, A0A7K7V0F1)
  5,6-dihydrothymine + NADP(+) = thymine + NADPH + H(+) [RHEA:58284]
  5,6-dihydrouracil + NADP(+) = uracil + NADPH + H(+) [RHEA:18093]
